CMP-3-deoxy-D-manno-octulosonate biosynthesis in Mesorhizobium delmotii

Class: Nucleotide-sugar biosynthesis. Proteins placed by automatic annotation (unreviewed entries).

Sub-pathway: CMP-3-deoxy-D-manno-octulosonate from 3-deoxy-D-manno-octulosonate and CTP
Step 1 of 1: 3-deoxy-manno-octulosonate cytidylyltransferase (EC 2.7.7.38). Genes: kdsB (BQ8482_110739, A0A2P9ACG2)
  3-deoxy-alpha-D-manno-oct-2-ulosonate + CTP = CMP-3-deoxy-beta-D-manno-octulosonate + diphosphate [RHEA:23448]
